Prephenate biosynthesis in Lentinus tigrinus ALCF2SS1-6

Class: Metabolic intermediate biosynthesis. Proteins placed by automatic annotation (unreviewed entries).

Sub-pathway: prephenate from chorismate
Step 1 of 1: chorismate mutase (EC 5.4.99.5). Genes: L227DRAFT_573549 (A0A5C2SFA9)
  chorismate = prephenate [RHEA:13897]
